Protein glycosylation in Corynebacterium falsenii

Class: Protein modification. Proteins placed by automatic annotation (unreviewed entries).

Other members. Genes: D3M95_00235 (A0A418QAK9)
